Protein modification > glycosylation > O-linked glycosylation > hydroxyproline O-linked glycosylation > arabinosyltransferase (RRA)
Zostera marina, MapMan bin assignment (PLAZA 5.0)

Identifier: 18.1.2.1.4
Parent bin: Protein modification > glycosylation > O-linked glycosylation > hydroxyproline O-linked glycosylation

Genes assigned to this bin (2):
- Zosma03g02530
- Zosma01g01370
